Gluconeogenesis in Winogradskyella eximia

Class: Carbohydrate biosynthesis. Proteins placed by automatic annotation (unreviewed entries).

Member: glucose-6-phosphate isomerase (EC 5.3.1.9). Genes: pgi (DFQ10_101374, A0A3D9HAU2)
  alpha-D-glucose 6-phosphate = beta-D-fructose 6-phosphate [RHEA:11816]
Member: triose-phosphate isomerase (EC 5.3.1.1). Genes: tpiA (DFQ10_1011043, A0A3D9HCP6)
  D-glyceraldehyde 3-phosphate = dihydroxyacetone phosphate [RHEA:18585]
Member: phosphoenolpyruvate carboxykinase (ATP) (EC 4.1.1.49). Genes: pckA (DFQ10_10742, A0A3D9H028), pckA (DFQ10_101437, A0A3D9HCA7)
  oxaloacetate + ATP = phosphoenolpyruvate + ADP + CO2 [RHEA:18617]
Member: pyruvate carboxylase (EC 6.4.1.1). Genes: DFQ10_108200 (A0A3D9GZV6)
  hydrogencarbonate + pyruvate + ATP = oxaloacetate + ADP + phosphate + H(+) [RHEA:20844]
